L-tyrosine biosynthesis in Streptomyces cyaneochromogenes

Class: Amino-acid biosynthesis. Proteins placed by automatic annotation (unreviewed entries).

Sub-pathway: (4-hydroxyphenyl)pyruvate from prephenate (NAD(+) route)
Step 1 of 1: prephenate dehydrogenase (EC 1.3.1.12). Genes: EJ357_10045 (A0A3S9M3X3)
  prephenate + NAD(+) = 3-(4-hydroxyphenyl)pyruvate + CO2 + NADH [RHEA:13869]
